Glycogen biosynthesis in Nesterenkonia alkaliphila

Class: Glycan biosynthesis. Proteins placed by automatic annotation (unreviewed entries).

Member: maltokinase (EC 2.7.1.175). Genes: GNZ21_15585 (A0A7K1UMQ8)
  D-maltose + ATP = alpha-maltose 1-phosphate + ADP + H(+) [RHEA:31915]
